Malonyl-CoA biosynthesis in Paenibacillus lemnae

Class: Lipid metabolism. Proteins placed by automatic annotation (unreviewed entries).

Sub-pathway: malonyl-CoA from acetyl-CoA
Step 1 of 1: biotin carboxylase (EC 6.3.4.14). Genes: accC (HII30_14035, A0A848M9K6)
  N(6)-biotinyl-L-lysyl-[protein] + hydrogencarbonate + ATP = N(6)-carboxybiotinyl-L-lysyl-[protein] + ADP + phosphate + H(+) [RHEA:13501]
Step 1 of 1: acetyl-CoA carboxytransferase (EC 2.1.3.15). Genes: accD (HII30_06820, A0A848M3H9), accA (HII30_06815, A0A848M4G2)
  N(6)-carboxybiotinyl-L-lysyl-[protein] + acetyl-CoA = N(6)-biotinyl-L-lysyl-[protein] + malonyl-CoA [RHEA:54728]
